Glycine, serine, alanine, and threonine metabolism in Sulfitobacter pseudonitzschiae SMR1
Subsystem of EMBL GEMs Sulfitobacter pseudonitzschiae SMR1, a genome-scale metabolic model of Sulfitobacter pseudonitzschiae SMR1. It holds 4 reactions and 4 genes.
The model file names no subsystems; reactions are grouped by the subsystem or pathway that their identifiers have in BiGG, VMH, KEGG or MetaCyc, so a group may be only a fragment of its pathway.

1. Glycine C acetyltransferase  irreversible, EC 2.3.1.37
   L-2-Amino-3-oxobutanoate + CoA → Acetyl-CoA + Glycine  (cytosol)
   Genes: WP_089421770.1

2. HSDx, EC 1.1.1.3
   L-Homoserine + NAD+ ⇌ L-Aspartate 4-semialdehyde + H+ + NADH  (cytosol)
   Genes: WP_089420683.1

3. L-allo-Threonine Aldolase, EC 4.1.2.5
   L-Allo-threonine → Acetaldehyde + Glycine  (cytosol)
   Genes: WP_089420976.1 or WP_089421023.1

4. Threonine aldolase, EC 4.1.2.5
   L-Threonine → Acetaldehyde + Glycine  (cytosol)
   Genes: WP_089420976.1 or WP_089421023.1